Pathway: Mismatch repair - Methanothermus fervidus
KEGG pathway mfv03430
Organism: Methanothermus fervidus (Prokaryotes > Archaea > Methanobacteriota > Methanothermus)
Derived from the reference map by orthology, which does not show that the pathway is active here.
Class: Genetic Information Processing > Replication and repair

DNA mismatch repair (MMR) is a highly conserved biological pathway that plays a key role in maintaining genomic stability. MMR corrects DNA mismatches generated during DNA replication, thereby preventing mutations from becoming permanent in dividing cells. MMR also suppresses homologous recombination and was recently shown to play a role in DNA damage signaling. Defects in MMR are associated with genome-wide instability, predisposition to certain types of cancer including HNPCC, resistance to certain chemotherapeutic agents, and abnormalities in meiosis and sterility in mammalian systems. The Escherichia coli MMR pathway has been extensively studied and is well characterized. In E. coli, the mismatch-activated MutS-MutL-ATP complex licenses MutH to incise the nearest unmethylated GATC sequence. UvrD and an exonuclease generate a gap. This gap is filled by pol III and DNA ligase. The GATC sites are then methylated by Dam. Several human MMR proteins have been identified based on their homology to E. coli MMR proteins. These include human homologs of MutS and MutL. Although E. coli MutS and MutL proteins are homodimers, human MutS and MutL homologs are heterodimers. The role of hemimethylated dGATC sites as a signal for strand discrimination is not conserved from E. coli to human. Human MMR is presumed to be nick-directed in vivo, and is thought to discriminate daughter and template strands using a strand-specific nick.

Genes
* Mfer_0799: DNA mismatch repair protein MutS domain protein [K07456]
* Mfer_0906: phosphoesterase RecJ domain protein [K07462; EC 3.1.-.-]
* Mfer_1296: phosphoesterase RecJ domain protein [K07462; EC 3.1.-.-]
* Mfer_1020: monomeric archaeal DNA polymerase sliding clamp [K04802]
* Mfer_0181: nucleic acid binding OB-fold tRNA/helicase-type [K07466]
* Mfer_0505: DNA ligase I, ATP-dependent Dnl1 [K10747; EC 6.5.1.1, 6.5.1.6, 6.5.1.7]
